Organism: Bifidobacterium leontopitheci. Proteins placed by automatic annotation (unreviewed entries).

Sub-pathway: acetyl-CoA from acetate
Step 1 of 2: acetate kinase (EC 2.7.2.1). Genes: ackA (F7D09_1443, A0A6I1GEQ3)
  acetate + ATP = acetyl phosphate + ADP [RHEA:11352]

Pathway: acetyl-CoA biosynthesis (metabolic intermediate biosynthesis) in Bifidobacterium leontopitheci.
